A KEGG organism pathway
Organism: Hydrogenibacillus sp. N12 (Prokaryotes > Bacteria > Bacilli > Hydrogenibacillus)
Genes are placed on KEGG's reference pathway by orthology. The organism may not use every step.

Reactions
4-Aminobutanoate <=> Succinate semialdehyde. 4-Aminobutanoate + 2-Oxoglutarate <=> Succinate semialdehyde + L-Glutamate (R01648, EC 2.6.1.19). Catalysed by 4-aminobutyrate aminotransferase: K2M58_03905.
L-Glutamate <=> Ammonia + 2-Oxoglutarate. L-Glutamate + NAD+ + H2O <=> 2-Oxoglutarate + Ammonia + NADH + H+ (R00243, EC 1.4.1.2). Catalysed by glutamate dehydrogenase: K2M58_08480.
L-Glutamate <=> Ammonia + 2-Oxoglutarate. L-Glutamate + NADP+ + H2O <=> 2-Oxoglutarate + Ammonia + NADPH + H+ (R00248, EC 1.4.1.4). Catalysed by glutamate dehydrogenase (NADP+): gdhA (K2M58_01060).
L-Glutamine => Ammonia + L-Glutamate. L-Glutamine + H2O <=> L-Glutamate + Ammonia (R00256, EC 6.3.5.5). Catalysed by carbamoyl-phosphate synthase large subunit: carB (K2M58_05165), carB (K2M58_05585).
L-Glutamine => Carbamoyl phosphate. 2 ATP + L-Glutamine + HCO3- + H2O <=> 2 ADP + Orthophosphate + L-Glutamate + Carbamoyl phosphate (R00575, EC 6.3.5.5). Catalysed by carbamoyl-phosphate synthase large subunit: carB.
L-Glutamine => 5-Phosphoribosylamine. 5-Phosphoribosylamine + Diphosphate + L-Glutamate <=> L-Glutamine + 5-Phospho-alpha-D-ribose 1-diphosphate + H2O (R01072, EC 2.4.2.14). Catalysed by amidophosphoribosyltransferase: K2M58_05170.
(S)-1-Pyrroline-5-carboxylate <=> L-Glutamate. (S)-1-Pyrroline-5-carboxylate + NAD+ + 2 H2O <=> L-Glutamate + NADH + H+ (R00707, EC 1.2.1.88). Catalysed by 1-pyrroline-5-carboxylate dehydrogenase: pruA (K2M58_01765).
(S)-1-Pyrroline-5-carboxylate <=> L-Glutamate. (S)-1-Pyrroline-5-carboxylate + NADP+ + 2 H2O <=> L-Glutamate + NADPH + H+ (R00708, EC 1.2.1.88). Catalysed by 1-pyrroline-5-carboxylate dehydrogenase: pruA.
Pyruvate => L-Alanine. L-Alanine + NAD+ + H2O <=> Pyruvate + Ammonia + NADH + H+ (R00396, EC 1.4.1.1). Catalysed by alanine dehydrogenase: ald (K2M58_06525).
L-Aspartate <=> Oxaloacetate. L-Aspartate + 2-Oxoglutarate <=> Oxaloacetate + L-Glutamate (R00355, EC 2.6.1.1). Catalysed by aspartate aminotransferase: K2M58_07100.
L-Aspartate => Oxaloacetate. L-Aspartate + H2O + Oxygen <=> Oxaloacetate + Ammonia + Hydrogen peroxide (R00357, EC 1.4.3.16). Catalysed by L-aspartate oxidase: K2M58_07895.
L-Aspartate <=> L-Asparagine. ATP + L-Aspartate + L-Glutamine + H2O <=> AMP + Diphosphate + L-Asparagine + L-Glutamate (R00578, EC 6.3.5.4). Catalysed by asparagine synthase (glutamine-hydrolysing): K2M58_01580, K2M58_10675.
N6-(1,2-Dicarboxyethyl)-AMP => Fumarate. N6-(1,2-Dicarboxyethyl)-AMP <=> Fumarate + AMP (R01083, EC 4.3.2.2). Catalysed by adenylosuccinate lyase: purB (K2M58_01645).
L-Aspartate => N-Carbamoyl-L-aspartate. Carbamoyl phosphate + L-Aspartate <=> Orthophosphate + N-Carbamoyl-L-aspartate (R01397, EC 2.1.3.2). Catalysed by aspartate carbamoyltransferase catalytic subunit: K2M58_05575.
L-Aspartate => N-(L-Arginino)succinate. ATP + L-Citrulline + L-Aspartate <=> AMP + Diphosphate + N-(L-Arginino)succinate (R01954, EC 6.3.4.5). Catalysed by argininosuccinate synthase: K2M58_06875.
N-(L-Arginino)succinate => Fumarate. N-(L-Arginino)succinate <=> Fumarate + L-Arginine (R01086, EC 4.3.2.1). Catalysed by argininosuccinate lyase: argH (K2M58_06870).

This pathway is Alanine, aspartate and glutamate metabolism - Hydrogenibacillus sp. N12.
KEGG pathway hyi00250
Class: Metabolism > Amino acid metabolism
